Organism: Caloramator quimbayensis. Proteins placed by automatic annotation (unreviewed entries).

Member: tRNA (guanine(46)-N(7))-methyltransferase (EC 2.1.1.33). Genes: trmB (SAMN05443428_10882, A0A1T4XEF4)
  guanosine(46) in tRNA + S-adenosyl-L-methionine = N(7)-methylguanosine(46) in tRNA + S-adenosyl-L-homocysteine [RHEA:42708]

Pathway: N(7)-methylguanine-tRNA biosynthesis (trna modification) in Caloramator quimbayensis.
